Organism: Providencia alcalifaciens DSM 30120
Category: Metabolite Pathway / Metabolic
Propagated by homology from SMP0002076

Reactions among these elements
1. 1,6-anhydro-N-acetyl-β-muramate + Adenosine triphosphate + Water => N-Acetylmuramate 6-phosphate + Adenosine diphosphate + Hydrogen Ion; catalysed by Anhydro-N-acetylmuramic acid kinase
2. N-Acetylmuramate 6-phosphate + Water <=> N-Acetyl-D-Glucosamine 6-Phosphate + D-Lactic acid; catalysed by N-acetylmuramic acid 6-phosphate etherase

Proteins
Beta-hexosaminidase; N-acetylmuramoyl-L-alanine amidase; Anhydro-N-acetylmuramic acid kinase; N-acetylmuramic acid 6-phosphate etherase; Adenine deaminase; Phosphoglucomutase; 1,6-anhydro-N-acetylmuramyl-L-alanine amidase AmpD

Genes in the diagram
lpxD, nagZ, PROVALCAL_01641, anmK, murQ, ade, pgm

Compounds and other labels in the diagram
1,6-anhydro-N-acetyl-β-muramate; Acetic acid; Acetyl-CoA; Adenosine diphosphate; Adenosine triphosphate; Coenzyme A; D-glucosamine 6-phosphate; D-Lactic acid; diphosphate; GlcNAc-1,6-anhMurNAc-L-Ala-?-D-Glu-DAP-D-Ala; Glucosamine-1P; Hydrogen Ion; L-Ala-γ-D-Glu-DAP-D-Ala; Lipopolysaccharide; N-Acetyl-D-glucosamine; N-Acetyl-D-Glucosamine 6-Phosphate; N-Acetyl-glucosamine 1-phosphate; N-acetyl-β-D-glucosamine(anhydrous)-N-acetylmuramate; N-Acetylmuramate 6-phosphate; Protein; udp-3-o-(3-hydroxymyristoyl)glucosamine; Uridine diphosphate-N-acetylglucosamine; Uridine triphosphate; Water

Summary
Most bacteria, including Escherichia coli, are composed of murein which protects and stabilizes the cell wall. Over half of the murein is broken down by Escherichia coli and recycled for the next generation. The main muropeptide is GlcNAc-anhydro-N-acetylmuramic acid (anhMurNAc)-l-Ala-γ-d-Glu-meso-Dap-d-Ala which enters the cytoplasm by AmpG protein. The peptide is then released from the muropeptide. 1,6-Anhydro-N-acetylmuramic acid (anhMurNAc) is recycled by its conversion to N-acetylglucosamine-phosphate (GlcNAc-P). The sugar is phosphorylated by anhydro-N-acetylmuramic acid kinase (AnmK) to produce MurNAc-P. Etherase cleaves MurNAc-P to produce N-acetyl-D-glucosamine 6-phosphate. The product can undergo further degradation or be recycled into peptidoglycan monomers. The pathway's final product is a peptidoglycan biosynthesis precursor, UDP-N-acetyl-α-D-muramate. The enzyme muropeptide ligase (mpl), attaches the recovered Ala-Glu-DAP tripeptide to the precursor UDP-N-acetyl-α-D-muramate to return to the peptide to the peptidoglycan biosynthetic pathway to synthesize the cell wall.

Pathway: 1,6-Anhydro-N-acetylmuramic Acid Recycling (SMP0479426, PW501411)